EMBL GEMs Lactobacillus hominis DSM 23910 CRBIP 24 179 type strain CRBIP 24 179: Murein Biosynthesis
Organism: Lactobacillus hominis DSM 23910 CRBIP 24 179 type strain CRBIP 24 179
4 reactions and 3 genes.
The model file names no subsystems; reactions are grouped by the subsystem or pathway that their identifiers have in BiGG, VMH, KEGG or MetaCyc, so a group may be only a fragment of its pathway.

reaction | equation | compartment | EC | gene rule | PMID
MPTG: Murein polymerizing transglycosylase | 2 Undecaprenyl-diphospho-N-acetylmuramoyl-(N-acetylglucosamine)-L-ala-D-glu-meso-2,6-diaminopimeloyl-D-ala-D-ala [cytosol] => 2 H+ [cytosol] + 2 Undecaprenyl diphosphate [cytosol] + Two linked disacharide pentapeptide murein units (uncrosslinked, middle of chain) [periplasm] | several | - | BN55_RS00150 or WP_008470639.1 | -
MDDCP3pp: Murein D,D-carboxypeptidase (murein5p5p) (periplasm) | H2O + Two linked disacharide pentapeptide murein units (uncrosslinked, middle of chain) => D-Alanine + Two linked disacharide pentapeptide and tetrapeptide murein units (uncrosslinked, middle of chain) | periplasm | 3.4.16.4 | BN55_RS04345 | -
MDDCP4pp: Murein D,D-carboxypeptidase (murein5p4p) (periplasm) | H2O + Two linked disacharide pentapeptide and tetrapeptide murein units (uncrosslinked, middle of chain) => D-Alanine + Two linked disacharide tetrapeptide murein units (uncrosslinked, middle of chain) | periplasm | 3.4.16.4 | BN55_RS04345 | -
MLDCP1Bpp: Murein L,D-carboxypeptidase (murein4p4p) (periplasm) | H2O + Two linked disacharide tetrapeptide murein units (uncrosslinked, middle of chain) => D-Alanine + Two linked disacharide tetrapeptide and tripeptide murein units (uncrosslinked, middle of chain) | periplasm | 3.4.17.13 | - | -

Genes: BN55_RS04345, BN55_RS00150, WP_008470639.1